Arginine and proline metabolism - Salinispira pacifica
KEGG pathway slr00330
Organism: Salinispira pacifica (Prokaryotes > Bacteria > Spirochaetota > Salinispira)
Projected from a reference pathway through KEGG orthologs, so not all of it need apply to this organism.
Class: Metabolism > Amino acid metabolism

## Proline biosynthesis, glutamate => proline (module M00015, complete in this genome)
1) L-Glutamate => L-Glutamyl 5-phosphate. ATP + L-Glutamate <=> ADP + L-Glutamyl 5-phosphate (R00239, EC 2.7.2.11). Catalysed by glutamate 5-kinase: L21SP2_0457.
2) L-Glutamyl 5-phosphate => L-Glutamate 5-semialdehyde. L-Glutamate 5-semialdehyde + Orthophosphate + NADP+ <=> L-Glutamyl 5-phosphate + NADPH + H+ (R03313, EC 1.2.1.41). Catalysed by glutamate-5-semialdehyde dehydrogenase: L21SP2_0458.
3) L-Glutamate 5-semialdehyde <=> (S)-1-Pyrroline-5-carboxylate. L-Glutamate 5-semialdehyde <=> (S)-1-Pyrroline-5-carboxylate + H2O (R03314). Non-enzymatic.
4) (S)-1-Pyrroline-5-carboxylate <=> L-Proline. L-Proline + NADP+ <=> (S)-1-Pyrroline-5-carboxylate + NADPH + H+ (R01251, EC 1.5.1.2). Catalysed by pyrroline-5-carboxylate reductase: L21SP2_2213.

## Proline degradation, proline => glutamate (module M00970, complete in this genome)
1) L-Proline => (S)-1-Pyrroline-5-carboxylate. L-Proline + Quinone <=> (S)-1-Pyrroline-5-carboxylate + Hydroquinone (R01253, EC 1.5.5.2). Catalysed by RHH-type transcriptional regulator, proline utilization regulon repressor / proline dehydrogenase / delta 1-pyrroline-5-carboxylate dehydrogenase: L21SP2_2298.
2) (S)-1-Pyrroline-5-carboxylate <=> L-Glutamate 5-semialdehyde. L-Glutamate 5-semialdehyde <=> (S)-1-Pyrroline-5-carboxylate + H2O (R03314). Non-enzymatic.
3) L-Glutamate 5-semialdehyde => L-Glutamate. L-Glutamate 5-semialdehyde + NADP+ + H2O <=> L-Glutamate + NADPH + H+ (R13148, EC 1.2.1.88). Catalysed by RHH-type transcriptional regulator, proline utilization regulon repressor / proline dehydrogenase / delta 1-pyrroline-5-carboxylate dehydrogenase: L21SP2_2298.

## Polyamine biosynthesis, arginine => agmatine => putrescine => spermidine (module M00133, partly present)
1) L-Arginine => Agmatine. L-Arginine <=> Agmatine + CO2 (R00566, EC 4.1.1.19). Catalysed by arginine decarboxylase: L21SP2_2368.
2) Agmatine => Putrescine. Agmatine + H2O <=> Putrescine + Urea (R01157, EC 3.5.3.11). Catalysed by agmatinase: L21SP2_2371.
3) New starting compound: S-Adenosyl-L-methionine => S-Adenosylmethioninamine. Reaction R00178. No gene is listed for this step.
4) S-Adenosylmethioninamine + Putrescine => Spermidine. Reaction R01920. No gene is listed for this step.

## Further reactions
N4-Acetylaminobutanal => 4-Acetamidobutanoate. N4-Acetylaminobutanal + NAD+ + H2O <=> 4-Acetamidobutanoate + NADH + H+ (R05050, EC 1.2.1.3). Catalysed by aldehyde dehydrogenase (NAD+): L21SP2_3032.
(S)-1-Pyrroline-5-carboxylate <=> L-Proline. L-Proline + NAD+ <=> (S)-1-Pyrroline-5-carboxylate + NADH + H+ (R01248, EC 1.5.1.2). Catalysed by pyrroline-5-carboxylate reductase: L21SP2_2213.
4-Guanidinobutanamide => 4-Guanidinobutanoate. 4-Guanidinobutanamide + H2O <=> 4-Guanidinobutanoate + Ammonia (R03180, EC 3.5.1.4). Catalysed by amidase: L21SP2_2935.
4-Aminobutyraldehyde => 4-Aminobutanoate. 4-Aminobutyraldehyde + NADP+ + H2O <=> 4-Aminobutanoate + NADPH + H+ (R01986, EC 1.2.1.3). Catalysed by aldehyde dehydrogenase (NAD+): L21SP2_3032.
4-Aminobutyraldehyde => 4-Aminobutanoate. 4-Aminobutyraldehyde + NAD+ + H2O <=> 4-Aminobutanoate + NADH + H+ (R02549, EC 1.2.1.3). Catalysed by aldehyde dehydrogenase (NAD+): L21SP2_3032.
Putrescine => N-Acetylputrescine. Acetyl-CoA + Putrescine <=> CoA + N-Acetylputrescine (R01154, EC 2.3.1.57). Catalysed by diamine N-acetyltransferase: L21SP2_2999.
Carboxyspermidine => Spermidine. Carboxyspermidine <=> Spermidine + CO2 (R09081, EC 4.1.1.96). Catalysed by carboxynorspermidine decarboxylase: L21SP2_2370.
L-Glutamate 5-semialdehyde => L-Glutamate. L-Glutamate 5-semialdehyde + NAD+ + H2O <=> L-Glutamate + NADH + H+ (R00245, EC 1.2.1.88). Catalysed by RHH-type transcriptional regulator, proline utilization regulon repressor / proline dehydrogenase / delta 1-pyrroline-5-carboxylate dehydrogenase: L21SP2_2298.
(S)-1-Pyrroline-5-carboxylate => L-Glutamate. (S)-1-Pyrroline-5-carboxylate + NAD+ + 2 H2O <=> L-Glutamate + NADH + H+ (R00707, EC 1.2.1.88). Catalysed by RHH-type transcriptional regulator, proline utilization regulon repressor / proline dehydrogenase / delta 1-pyrroline-5-carboxylate dehydrogenase: L21SP2_2298.
L-1-Pyrroline-3-hydroxy-5-carboxylate => Hydroxyproline. Hydroxyproline + NAD+ <=> L-1-Pyrroline-3-hydroxy-5-carboxylate + NADH + H+ (R03291, EC 1.5.1.2). Catalysed by pyrroline-5-carboxylate reductase: L21SP2_2213.
L-1-Pyrroline-3-hydroxy-5-carboxylate => Hydroxyproline. Hydroxyproline + NADP+ <=> L-1-Pyrroline-3-hydroxy-5-carboxylate + NADPH + H+ (R03293, EC 1.5.1.2). Catalysed by pyrroline-5-carboxylate reductase: L21SP2_2213.
L-4-Hydroxyglutamate semialdehyde => L-erythro-4-Hydroxyglutamate. L-erythro-4-Hydroxyglutamate + NADH + H+ <=> L-4-Hydroxyglutamate semialdehyde + NAD+ + H2O (R05051, EC 1.2.1.88). Catalysed by RHH-type transcriptional regulator, proline utilization regulon repressor / proline dehydrogenase / delta 1-pyrroline-5-carboxylate dehydrogenase: L21SP2_2298.
L-erythro-4-Hydroxyglutamate => (4R)-4-Hydroxy-2-oxoglutarate. L-erythro-4-Hydroxyglutamate + 2-Oxoglutarate <=> (4R)-4-Hydroxy-2-oxoglutarate + L-Glutamate (R05052, EC 2.6.1.1). Catalysed by aspartate aminotransferase: L21SP2_0954.
L-1-Pyrroline-3-hydroxy-5-carboxylate => L-erythro-4-Hydroxyglutamate. L-1-Pyrroline-3-hydroxy-5-carboxylate + NAD+ + 2 H2O <=> L-erythro-4-Hydroxyglutamate + NADH + H+ (R04444, EC 1.2.1.88). Catalysed by RHH-type transcriptional regulator, proline utilization regulon repressor / proline dehydrogenase / delta 1-pyrroline-5-carboxylate dehydrogenase: L21SP2_2298.
L-1-Pyrroline-3-hydroxy-5-carboxylate => L-erythro-4-Hydroxyglutamate. L-1-Pyrroline-3-hydroxy-5-carboxylate + NADP+ + 2 H2O <=> L-erythro-4-Hydroxyglutamate + NADPH + H+ (R04445, EC 1.2.1.88). Catalysed by RHH-type transcriptional regulator, proline utilization regulon repressor / proline dehydrogenase / delta 1-pyrroline-5-carboxylate dehydrogenase: L21SP2_2298.
D-Proline => 5-Aminopentanoate. 5-Aminopentanoate <=> D-Proline (R02825, EC 1.4.1.12). Catalysed by 2,4-diaminopentanoate dehydrogenase: L21SP2_1023.
Carboxynorspermidine => Norspermidine. Carboxynorspermidine <=> Norspermidine + CO2 (R09082, EC 4.1.1.96). Catalysed by carboxynorspermidine decarboxylase: L21SP2_2370.

## Modules complete in this genome
Proline biosynthesis, glutamate => proline (M00015)
Proline degradation, proline => glutamate (M00970)
